Organism: Daucus carota
Source: MapMan bin assignment (PLAZA 5.0)

Genes assigned to this bin (2):
- DCAR_003081
- DCAR_011555

MapMan bin: RNA processing > pre-mRNA splicing > spliceosome assembly and disassembly > RNA helicase activities > RNA helicase (Brr2)
Identifier: 16.2.7.1.4
Parent bin: RNA processing > pre-mRNA splicing > spliceosome assembly and disassembly > RNA helicase activities
